A KEGG organism pathway
Organism: Glarea lozoyensis (Eukaryotes > Fungi > Ascomycetes > Leotiomycetes)
Derived from the reference map by orthology, which does not show that the pathway is active here.

[Reactions]
- 2-Aminoethylphosphonate => CMP-2-aminoethylphosphonate. CTP + 2-Aminoethylphosphonate <=> Diphosphate + CMP-2-aminoethylphosphonate (R04247, EC 2.7.7.14). Catalysed by ethanolamine-phosphate cytidylyltransferase: GLAREA_10191.
- CMP-2-aminoethylphosphonate => Diacylglyceryl-2-aminoethylphosphonate. CMP-2-aminoethylphosphonate + 1,2-Diacyl-sn-glycerol <=> CMP + Diacylglyceryl-2-aminoethylphosphonate (R04920, EC 2.7.8.1). Catalysed by ethanolaminephosphotransferase: GLAREA_00931, GLAREA_11785.
- N-Trimethyl-2-aminoethylphosphonate => CMP-N-trimethyl-2-aminoethylphosphonate. CTP + N-Trimethyl-2-aminoethylphosphonate <=> Diphosphate + CMP-N-trimethyl-2-aminoethylphosphonate (R02590, EC 2.7.7.15). Catalysed by choline-phosphate cytidylyltransferase: GLAREA_10214.

Name of this pathway: Phosphonate and phosphinate metabolism - Glarea lozoyensis
KEGG pathway glz00440
Class: Metabolism > Metabolism of other amino acids
